Mannose type O-glycan biosynthesis - Mycobacteroides stephanolepidis
KEGG pathway mste00515
Organism: Mycobacteroides stephanolepidis (Prokaryotes > Bacteria > Actinomycetota > Mycobacteroides)
Derived from the reference map by orthology, which does not show that the pathway is active here.
Class: Metabolism > Glycan biosynthesis and metabolism

[Reactions]
Dolichyl phosphate D-mannose + [Protein]-L-serine => (Man)1 (Ser/Thr)1. Dolichyl phosphate D-mannose + [Protein]-L-serine <=> Dolichyl phosphate + G13027 (R07620, EC 2.4.1.109). Catalysed by dolichyl-phosphate-mannose-protein mannosyltransferase: MSTE_01076.
